GMP biosynthesis in Eubacterium coprostanoligenes

Class: Purine metabolism. Proteins placed by automatic annotation (unreviewed entries).

Sub-pathway: GMP from XMP (L-Gln route)
Step 1 of 1: GMP synthase (glutamine-hydrolyzing) (EC 6.3.5.2). Genes: guaA (SAMN02745114_01562, A0A1T4NCU5)
  XMP + L-glutamine + ATP + H2O = GMP + L-glutamate + AMP + diphosphate + 2 H(+) [RHEA:11680]
